Organism: Setaria italica
Source: MapMan bin assignment (PLAZA 5.0)

Genes assigned to this bin (5):
Seita.5G325300, Seita.5G112700, Seita.7G158200, Seita.5G024800, Seita.3G148700

MapMan bin: RNA biosynthesis > transcriptional regulation > bZIP  transcription factor superfamily > transcription factor (DOG)
Identifier: 15.5.4.2
Parent bin: RNA biosynthesis > transcriptional regulation > bZIP  transcription factor superfamily
